Coenzyme A biosynthesis in Candidatus Avelusimicrobium gallicola

Class: Cofactor biosynthesis. Proteins placed by automatic annotation (unreviewed entries).

Sub-pathway: CoA from (R)-pantothenate
Step 4 of 5: pantetheine-phosphate adenylyltransferase (EC 2.7.7.3). Genes: coaD (B5F75_02115, A0A1Y4DG19)
  (R)-4'-phosphopantetheine + ATP + H(+) = 3'-dephospho-CoA + diphosphate [RHEA:19801]
Step 5 of 5: dephospho-CoA kinase (EC 2.7.1.24). Genes: coaE (B5F75_05405, A0A1Y4DI56)
  3'-dephospho-CoA + ATP = ADP + CoA + H(+) [RHEA:18245]
